Organism: Schrenkiella parvula
Source: MapMan bin assignment (PLAZA 5.0)

Subgroup 1 (3):
Sp2g22170, Sp1g39130, Sp3g14080

Subgroup 2 (3):
Sp1g00400, Sp6g00330, Sp6g05620

Subgroup 3 (2):
Sp1g31880, Sp7g33580

Subgroup 4 (1):
Sp1g40860

Subgroup 5 (2):
Sp3g04520, Sp3g15040

MapMan bin: Lipid metabolism > lipid degradation > phospholipase activities > phospholipase D activities
Identifier: 5.7.2.4
Parent bin: Lipid metabolism > lipid degradation > phospholipase activities
Child terms with annotated genes: Lipid metabolism > lipid degradation > phospholipase activities > phospholipase D activities > phospholipase D (PLD-alpha) (3); Lipid metabolism > lipid degradation > phospholipase activities > phospholipase D activities > phospholipase D (PLD-beta/gamma) (3); Lipid metabolism > lipid degradation > phospholipase activities > phospholipase D activities > phospholipase D (PLD-delta) (2); Lipid metabolism > lipid degradation > phospholipase activities > phospholipase D activities > phospholipase D (PLD-epsilon) (1); Lipid metabolism > lipid degradation > phospholipase activities > phospholipase D activities > phospholipase D (PLD-zeta) (2)
